Nitrogen metabolism in Blautia luti ERR1022337
Subsystem of AGORA2 Blautia luti ERR1022337, a genome-scale metabolic model of Blautia luti ERR1022337, version 2.01. It holds 3 reactions and 1 gene.

1. carbamate hydro-lyase, EC 4.2.1.104
   Cyanate + H2O → Carbamate  (cytosol)
   Genes: ERR1022337.contigs.RAST.CDS.2373

2. carbamate hydro-lyase, EC 4.2.1.104
   Carbamate + 2 H+ ⇌ CO2 + Ammonium  (cytosol)
   Genes: ERR1022337.contigs.RAST.CDS.2373

3. Cyanate C-N-lyase
   Cyanate + H+ + Bicarbonate ⇌ Carbamate + CO2  (cytosol)
   Genes: ERR1022337.contigs.RAST.CDS.2373